A KEGG organism pathway
Organism: Herbaspirillum rubrisubalbicans (Prokaryotes > Bacteria > Betaproteobacteria > Herbaspirillum)
The steps and any description are KEGG's general ones. This genome's genes are matched to them by orthology.

## Reaction sequence 1 (genes listed for only part of it)
1. Pyruvate => (R)-2-Methylmalate. Reaction R07399. No gene is listed for this step.
2. (R)-2-Methylmalate <=> 2-Methylmaleate. (R)-2-Methylmalate <=> 2-Methylmaleate + H2O (R03896, EC 4.2.1.35). Catalysed by 3-isopropylmalate/(R)-2-methylmalate dehydratase large subunit: leuC (Hrubri_3315); 3-isopropylmalate/(R)-2-methylmalate dehydratase small subunit: leuD (Hrubri_3314).
3. 2-Methylmaleate <=> D-erythro-3-Methylmalate. 2-Methylmaleate + H2O <=> D-erythro-3-Methylmalate (R03898, EC 4.2.1.35). Catalysed by 3-isopropylmalate/(R)-2-methylmalate dehydratase large subunit: leuC; 3-isopropylmalate/(R)-2-methylmalate dehydratase small subunit: leuD.
4. D-erythro-3-Methylmalate <=> 2-Oxobutanoate. 2-Oxobutanoate + CO2 + NADH + H+ <=> D-erythro-3-Methylmalate + NAD+ (R00994, EC 1.1.1.85). Catalysed by 3-isopropylmalate dehydrogenase: leuB (Hrubri_3313).

## Further reactions
* Pyruvate => Parapyruvate. Parapyruvate <=> 2 Pyruvate (R00008, EC 4.1.3.17). Catalysed by 4-hydroxy-4-methyl-2-oxoglutarate aldolase: menG (Hrubri_4459).
* Pyruvate => (S)-2-Acetolactate. (S)-2-Acetolactate + CO2 <=> 2 Pyruvate (R00226, EC 2.2.1.6). Catalysed by acetolactate synthase I/II/III large subunit: Hrubri_1302, ilvI (Hrubri_1606); acetolactate synthase I/III small subunit: ilvH (Hrubri_1607).
* Itaconate <=> Itaconyl-CoA. ATP + Itaconate + CoA <=> ADP + Orthophosphate + Itaconyl-CoA (R02404, EC 6.2.1.5). Catalysed by succinyl-CoA synthetase alpha subunit: sucD (Hrubri_0626); succinyl-CoA synthetase beta subunit: sucC (Hrubri_0625).
* Itaconyl-CoA <=> Itaconate. Succinyl-CoA + Itaconate <=> Succinate + Itaconyl-CoA (R02407, EC 2.8.3.-). Catalysed by itaconate CoA-transferase: caiB (Hrubri_2848).
* (S)-2-Methylmalate <=> (3S)-Citramalyl-CoA. Succinyl-CoA + (S)-2-Methylmalate <=> Succinate + (3S)-Citramalyl-CoA (R03154, EC 2.8.3.22). Catalysed by itaconate CoA-transferase: caiB.

The pathway described above: C5-Branched dibasic acid metabolism - Herbaspirillum rubrisubalbicans
KEGG pathway hrb00660
Class: Metabolism > Carbohydrate metabolism
